S-adenosyl-L-methionine biosynthesis in Effusibacillus lacus

Class: Amino-acid biosynthesis. Proteins placed by automatic annotation (unreviewed entries).

Sub-pathway: S-adenosyl-L-methionine from L-methionine
Step 1 of 1: methionine adenosyltransferase (EC 2.5.1.6). Genes: metK (EFBL_0475, A0A292YIY0)
  L-methionine + ATP + H2O = S-adenosyl-L-methionine + phosphate + diphosphate [RHEA:21080]
